AMP biosynthesis via salvage pathway in Conyzicola lurida

Class: Purine metabolism. Proteins placed by automatic annotation (unreviewed entries).

Sub-pathway: AMP from ADP
Step 1 of 1: adenylate kinase (EC 2.7.4.3). Genes: adk (HD599_000162, A0A841AK66)
  AMP + ATP = 2 ADP [RHEA:12973]

Sub-pathway: AMP from adenine
Step 1 of 1: adenine phosphoribosyltransferase (EC 2.4.2.7). Genes: apt (HD599_000615, A0A841AK09)
  AMP + diphosphate = 5-phospho-alpha-D-ribose 1-diphosphate + adenine [RHEA:16609]
